Two-component system - Meiothermus taiwanensis
KEGG pathway mtai02020
Organism: Meiothermus taiwanensis (Prokaryotes > Bacteria > Deinococcota > Meiothermus)
Genes are placed on KEGG's reference pathway by orthology. The organism may not use every step.
Class: Environmental Information Processing > Signal transduction

[Interactions and regulation (reference wiring, genes placed by orthology)]
Key: -> activation, -| inhibition, => induced expression, =| repressed expression, --- binding, -+- dissociation, ..> indirect effect, -/- lost interaction, ... state change.
Mtai_v1c22220 [liaR] => Mtai_v1c22220 [liaR]
the complex of Mtai_v1c06610 [pilJ]/Mtai_v1c06620 [pilJ] + Mtai_v1c06600 [chpA] -> Mtai_v1c06650 [pilH] (phosphorylation)

[Genes]
Mtai_v1c09180: alkaline phosphatase [K01077; EC 3.1.3.1]
Mtai_v1c05960: phosphate ABC transporter, periplasmic phosphate-binding protein [K02040]
Mtai_v1c25280: peptidase [K04771; EC 3.4.21.107]
Mtai_v1c18030: peptidase S1 and S6 chymotrypsin/Hap [K04771; EC 3.4.21.107]
Mtai_v1c05550: hypothetical protein [K04771; EC 3.4.21.107]
Mtai_v1c25400: histidine kinase [K07649; EC 2.7.13.3]
Mtai_v1c02720: hypothetical protein [K07793]
Mtai_v1c03260: hypothetical protein [K07793]
Mtai_v1c02710: putative tricarboxylic transport membrane protein [K07794]
Mtai_v1c03270: hypothetical protein [K07794]
Mtai_v1c02700: hypothetical protein [K07795]
Mtai_v1c03280: hypothetical protein [K07795]
Mtai_v1c04490: cytochrome oxidase assembly [K02259; EC 1.17.99.9]
dnaA (Mtai_v1c00010): chromosomal replication initiator protein DnaA [K02313]
Mtai_v1c29270: nickel resistance protein [K07785]
Mtai_v1c07290: Malate dehydrogenase (oxaloacetate-decarboxylating) (NADP(+)) [K00027; EC 1.1.1.38]
Mtai_v1c11670: ABC transporter related protein [K09697; EC 7.2.2.4]
Mtai_v1c11680: sodium ABC transporter permease protein [K09696]
Mtai_v1c11690: sodium ABC transporter permease protein [K09696]
Mtai_v1c24130: two component transcriptional regulator, LuxR family [K07684]
Mtai_v1c22220: two component transcriptional regulator, LuxR family [K11618]
Mtai_v1c22560: glutamine synthetase, type I [K01915; EC 6.3.1.2]
Mtai_v1c02530: glutamine synthetase catalytic region [K01915; EC 6.3.1.2]
Mtai_v1c10510: acetyl-CoA acetyltransferase [K00626; EC 2.3.1.9]
Mtai_v1c21110: hypothetical protein [K02650]
Mtai_v1c21120: hypothetical protein [K02650]
Mtai_v1c19130: hypothetical protein [K02650]
Mtai_v1c15750: histidine kinase [K11383; EC 2.7.13.3]
cheW (Mtai_v1c06640): chemotaxis signal transduction protein [K03408]
Mtai_v1c06610: methyl-accepting chemotaxis sensory transducer [K02660]
Mtai_v1c06620: methyl-accepting chemotaxis sensory transducer [K02660]
Mtai_v1c06600: CheA signal transduction histidine kinase [K06596]
Mtai_v1c06650: response regulator receiver protein [K02658]
Mtai_v1c09120: TRAP dicarboxylate transporter, DctM subunit [K11690]
Mtai_v1c08660: transcriptional regulator, Crp/Fnr family [K10914]
Mtai_v1c20990: transcriptional regulator, Crp/Fnr family [K10914]
Mtai_v1c26500: outer membrane efflux protein [K12340]
Mtai_v1c26510: outer membrane efflux protein [K12340]
Mtai_v1c14740: outer membrane efflux protein [K12340]
Mtai_v1c25480: protein tyrosine phosphatase [K25307; EC 3.1.3.48]
Mtai_v1c03110: UDP-N-acetylglucosamine 2-epimerase [K01791; EC 5.1.3.14]
Mtai_v1c27890: endoglucanase H [K01179; EC 3.2.1.4]
